Organism: Paenibacillus taihuensis. Proteins placed by automatic annotation (unreviewed entries).

Sub-pathway: 2-oxobutanoate from L-threonine
Step 1 of 1: threonine ammonia-lyase (EC 4.3.1.19). Genes: ilvA (A8990_12484, A0A3D9RJ59)
  L-threonine = 2-oxobutanoate + NH4(+) [RHEA:22108]

Sub-pathway: 2-oxobutanoate from pyruvate
Step 1 of 3: (R)-citramalate synthase (EC 2.3.3.21). Genes: A8990_11549 (A0A3D9S737)
  pyruvate + acetyl-CoA + H2O = (3R)-citramalate + CoA + H(+) [RHEA:19045]

Sub-pathway: L-isoleucine from 2-oxobutanoate
Step 1 of 4: acetolactate synthase (EC 2.2.1.6). Genes: A8990_14232 (A0A3D9QUM9), A8990_14231 (A0A3D9QVX1), A8990_113108 (A0A3D9RYW2), A8990_113109 (A0A3D9S4R4)
  2 pyruvate + H(+) = (2S)-2-acetolactate + CO2 [RHEA:25249]
Step 2 of 4: ketol-acid reductoisomerase (NADP(+)) (EC 1.1.1.86); ketol-acid reductoisomerase [NAD(P)(+)] (EC 1.1.1.383). Genes: ilvC (A8990_113107, A0A3D9RYX0)
  (2R)-2,3-dihydroxy-3-methylbutanoate + NADP(+) = (2S)-2-acetolactate + NADPH + H(+) [RHEA:22068]
  (2R,3R)-2,3-dihydroxy-3-methylpentanoate + NADP(+) = (S)-2-ethyl-2-hydroxy-3-oxobutanoate + NADPH + H(+) [RHEA:13493]
Step 3 of 4: dihydroxy-acid dehydratase (EC 4.2.1.9). Genes: ilvD (A8990_117109, A0A3D9RS08)
  (2R,3R)-2,3-dihydroxy-3-methylpentanoate = (S)-3-methyl-2-oxopentanoate + H2O [RHEA:27694]
  (2R)-2,3-dihydroxy-3-methylbutanoate = 3-methyl-2-oxobutanoate + H2O [RHEA:24809]
Step 4 of 4: branched-chain-amino-acid transaminase (EC 2.6.1.42). Genes: A8990_116124 (A0A3D9S510)
  L-leucine + 2-oxoglutarate = 4-methyl-2-oxopentanoate + L-glutamate [RHEA:18321]
  L-valine + 2-oxoglutarate = 3-methyl-2-oxobutanoate + L-glutamate [RHEA:24813]
  L-isoleucine + 2-oxoglutarate = (S)-3-methyl-2-oxopentanoate + L-glutamate [RHEA:24801]
Step 4 of 4: branched-chain-amino-acid transaminase (EC 2.6.1.42). Genes: ilvE (A8990_13415, A0A3D9QVU4)
  L-isoleucine + 2-oxoglutarate = (S)-3-methyl-2-oxopentanoate + L-glutamate [RHEA:24801]
  L-leucine + 2-oxoglutarate = 4-methyl-2-oxopentanoate + L-glutamate [RHEA:18321]
  L-valine + 2-oxoglutarate = 3-methyl-2-oxobutanoate + L-glutamate [RHEA:24813]

Pathway: L-isoleucine biosynthesis (amino-acid biosynthesis) in Paenibacillus taihuensis.
